Siroheme biosynthesis in Phaeovulum veldkampii DSM 11550

Class: Porphyrin-containing compound metabolism. Proteins placed by automatic annotation (unreviewed entries).

Other members. Genes: cobA (C5F46_08960, A0A2T4JI84)
